Organism: Salarias fasciatus. Proteins placed by automatic annotation (unreviewed entries).

Sub-pathway: phosphatidylglycerol from CDP-diacylglycerol
Step 1 of 2: CDP-diacylglycerol--glycerol-3-phosphate 1-phosphatidyltransferase (EC 2.7.8.5). Genes: pgs1 (A0A672FUX6)
  a CDP-1,2-diacyl-sn-glycerol + sn-glycerol 3-phosphate = a 1,2-diacyl-sn-glycero-3-phospho-(1'-sn-glycero-3'-phosphate) + CMP + H(+) [RHEA:12593]

Pathway: phosphatidylglycerol biosynthesis (phospholipid metabolism) in Salarias fasciatus.
